# RNA biosynthesis > RNA polymerase II-dependent transcription > SAGA transcription co-activator complex > TAF12 component

Organism: Chondrus crispus
Source: MapMan bin assignment (Mercator4 X4, Ensembl Plants 39)

Genes assigned to this bin (1):
- CHC_T00008450001 (TATA-box binding protein-associated factor 12)

Identifier: 15.3.5.17
Parent bin: RNA biosynthesis > RNA polymerase II-dependent transcription > SAGA transcription co-activator complex
